Cobalamine/B12 biosynthesis in Paenimyroides aestuarii SCSIO 72103

Genome GCF_024628805.1 (Bacteroidota); 1 of 24 orthologous groups present.

- PduO, Cob(II)alamin adenosyltransferase (COG2096; EC 2.5.1.17): NPX36_RS08845 (WP_257498375.1, 190 aa)
Not found in this genome: CysG (COG0007), CobF (COG2243), CobJ (COG1010), CobM (COG2875), CobK (COG2099), CobL (COG2241), CobL (COG2242), CobH (COG2082), CobB (COG1797), CobN (COG1429), CobT2 (COG4547), BtuR (COG2109), CobQ (COG1492), CbiB (COG1270), CobY (COG2266), CobU (COG2087), CobS (COG0368), CbiK (COG4822), SirB (COG2138), CbiG (COG2073), CbiD (COG1903), CobT (COG2038), CbiZ (COG1865)
